Organism: Bos indicus x Bos taurus. Proteins placed by automatic annotation (unreviewed entries).

Sub-pathway: GMP from XMP (L-Gln route)
Step 1 of 1: GMP synthase (glutamine-hydrolyzing) (EC 6.3.5.2). Genes: GMPS (A0A4W2D9Y6)
  XMP + L-glutamine + ATP + H2O = GMP + L-glutamate + AMP + diphosphate + 2 H(+) [RHEA:11680]

Not placed at a step:
Other members. Genes: GMPS (A0A4W2DF97)

Pathway: GMP biosynthesis (purine metabolism) in Bos indicus x Bos taurus.
